Target: Megf8
Organism: Mus musculus (translated from human by orthology)
Evidence: text mining, prediction, high-throughput screens or automatic expansion of pathway diagrams; not curated as such by hand
Identifier: P60882
Protein name: Multiple epidermal growth factor-like domains protein 8

Text-mined or predicted regulation:
1. Transcription factors without a cited paper, each regulates transcription of Megf8: Cebpa, Egr1, Foxa1, Gata3, Prdm14 [PAZAR, DoRothEA confidence D]; Clock, Elk1, Znf592 [ReMap, DoRothEA confidence D]; Ctcf [ENCODE-proximal, PAZAR, DoRothEA confidence D]; Nrf1, Sp2, Srf [ENCODE-proximal]